Pathway: Cysteine and methionine metabolism - Anoxybacterium hadale
KEGG pathway ahad00270
Organism: Anoxybacterium hadale (Prokaryotes > Bacteria > Clostridia > Anoxybacterium)
The steps and any description are KEGG's general ones. This genome's genes are matched to them by orthology.
Only part of this genome's gene assignments is listed here.
Class: Metabolism > Amino acid metabolism

[Reactions]
* S-Adenosyl-L-methionine => S-Adenosylmethioninamine. S-Adenosyl-L-methionine + H+ <=> S-Adenosylmethioninamine + CO2 (R00178, EC 4.1.1.50). Catalysed by S-adenosylmethionine decarboxylase: speD (FRZ06_20865).
* S-Adenosylmethioninamine => 5'-Methylthioadenosine. S-Adenosylmethioninamine + Putrescine <=> 5'-Methylthioadenosine + Spermidine (R01920, EC 2.5.1.16). Catalysed by spermidine synthase: speE (FRZ06_19450), speE (FRZ06_20870).
* 5'-Methylthioadenosine => S-Methyl-5-thio-D-ribose 1-phosphate. 5'-Methylthioadenosine + Orthophosphate <=> Adenine + S-Methyl-5-thio-D-ribose 1-phosphate (R01402, EC 2.4.2.28). Catalysed by purine-nucleoside/S-methyl-5'-thioadenosine phosphorylase / adenosine deaminase: pgeF (FRZ06_18595).
* S-Methyl-5-thio-D-ribose 1-phosphate <=> S-Methyl-5-thio-D-ribulose 1-phosphate (R04420, EC 5.3.1.23). Catalysed by methylthioribose-1-phosphate isomerase: mtnA (FRZ06_14880).
* L-Aspartate 4-semialdehyde <=> L-Homoserine. L-Homoserine + NAD+ <=> L-Aspartate 4-semialdehyde + NADH + H+ (R01773, EC 1.1.1.3). Catalysed by homoserine dehydrogenase: FRZ06_03215.
* L-Aspartate 4-semialdehyde <=> L-Homoserine. L-Homoserine + NADP+ <=> L-Aspartate 4-semialdehyde + NADPH + H+ (R01775, EC 1.1.1.3). Catalysed by homoserine dehydrogenase: FRZ06_03215.
* L-Homoserine <=> O-Succinyl-L-homoserine. Succinyl-CoA + L-Homoserine <=> CoA + O-Succinyl-L-homoserine (R01777, EC 2.3.1.46). Catalysed by homoserine O-succinyltransferase/O-acetyltransferase: metA (FRZ06_05880).
* O-Succinyl-L-homoserine => L-Cystathionine. O-Succinyl-L-homoserine + L-Cysteine <=> L-Cystathionine + Succinate (R03260, EC 2.5.1.48). Catalysed by cystathionine gamma-synthase: FRZ06_06035.
* L-Homoserine => O-Acetyl-L-homoserine. Acetyl-CoA + L-Homoserine <=> CoA + O-Acetyl-L-homoserine (R01776, EC 2.3.1.31). Catalysed by homoserine O-succinyltransferase/O-acetyltransferase: metA.
* O-Acetyl-L-homoserine => L-Homocysteine. O-Acetyl-L-homoserine + Thiosulfate + Thioredoxin + H+ <=> L-Homocysteine + Sulfite + Thioredoxin disulfide + Acetate (R02026). Catalysed by cystathionine gamma-synthase: FRZ06_06035.
* O-Acetyl-L-homoserine => L-Cystathionine. O-Acetyl-L-homoserine + L-Cysteine <=> L-Cystathionine + Acetate (R03217, EC 2.5.1.48). Catalysed by cystathionine gamma-synthase: FRZ06_06035.
* O-Succinyl-L-homoserine => 2-Oxobutanoate. O-Succinyl-L-homoserine + H2O <=> 2-Oxobutanoate + Succinate + Ammonia (R00999, EC 2.5.1.48). Catalysed by cystathionine gamma-synthase: FRZ06_06035.
* O-Succinyl-L-homoserine => L-Homocysteine. O-Succinyl-L-homoserine + Hydrogen sulfide <=> L-Homocysteine + Succinate (R01288, EC 2.5.1.48). Catalysed by cystathionine gamma-synthase: FRZ06_06035.
* Mercaptopyruvate => 3-Mercaptolactate. 3-Mercaptolactate + NAD+ <=> Mercaptopyruvate + NADH + H+ (R03104, EC 1.1.1.27). Catalysed by L-lactate dehydrogenase: FRZ06_20810.
* L-Cysteine <=> D-Cysteine (R00903, EC 5.1.1.10). Catalysed by amino-acid racemase: FRZ06_19170.
* L-Serine => Dehydroalanine. L-Serine <=> Dehydroalanine + H2O (R00590, EC 4.3.1.17). Catalysed by L-serine dehydratase: sdaAA (FRZ06_13560), sdaAB (FRZ06_13565).
* O-Phospho-L-serine <=> 3-Phosphonooxypyruvate. O-Phospho-L-serine + 2-Oxoglutarate <=> 3-Phosphonooxypyruvate + L-Glutamate (R04173, EC 2.6.1.52). Catalysed by phosphoserine aminotransferase: serC (FRZ06_12070).
